Glycine, serine, alanine, and threonine metabolism in Chlorobium limicola DSM 245
Subsystem of EMBL GEMs Chlorobium limicola DSM 245, a genome-scale metabolic model of Chlorobium limicola DSM 245. It holds 3 reactions and 2 genes.
The model file names no subsystems; reactions are grouped by the subsystem or pathway that their identifiers have in BiGG, VMH, KEGG or MetaCyc, so a group may be only a fragment of its pathway.

1. Glycine C acetyltransferase  irreversible, EC 2.3.1.37
   L-2-Amino-3-oxobutanoate + Coenzyme A → Acetyl-CoA + Glycine  (cytosol)
   Genes: WP_012465459.1

2. L-allo-Threonine Aldolase, EC 4.1.2.5
   L-Allo-threonine → Acetaldehyde + Glycine  (cytosol)
   Genes: WP_041466021.1

3. Threonine aldolase, EC 4.1.2.5
   L-Threonine → Acetaldehyde + Glycine  (cytosol)
   Genes: WP_041466021.1